Organism: Panicum virgatum
Source: SwitchgrassCyc enzyme list, placed on PMN pathways by enzyme name (computationally predicted pathway/genome database)

Reactions in order:
1. L-aspartate + dioxygen => H+ + 2-iminosuccinate + hydrogen peroxide (EC 1.4.3.16)
   enzyme: L-aspartate oxidase, encoded by Pavir.1NG034400, Pavir.1KG039400
2. 2-iminosuccinate + glycerone phosphate => quinolinate + 2 H2O + phosphate (EC 2.5.1.72)
   enzyme: quinolinate synthase, encoded by Pavir.3NG089500, Pavir.3KG416000
3. 5-phospho-α-D-ribose 1-diphosphate + quinolinate + 2 H+ => β-nicotinate D-ribonucleotide + diphosphate + CO2 (EC 2.4.2.19)
   enzyme: quinolinate phosphoribosyltransferase (decarboxylating), encoded by Pavir.2KG358500, Pavir.2NG157200
4. β-nicotinate D-ribonucleotide + ATP + H+ => nicotinate adenine dinucleotide + diphosphate (EC 2.7.7.18)
   enzyme: nicotinate-mononucleotide adenylyltransferase, encoded by Pavir.2KG364500, Pavir.1NG560700, Pavir.1KG540900, Pavir.2NG401200
5. ammonium + ATP + nicotinate adenine dinucleotide => H+ + AMP + diphosphate + NAD+ (EC 6.3.1.5)
   no enzyme is linked to this step in the database
6. ATP + nicotinate adenine dinucleotide + L-glutamine + H2O => H+ + L-glutamate + AMP + diphosphate + NAD+ (EC 6.3.5.1)
   enzyme: NAD+ synthetase, glutamine dependent, encoded by Pavir.2KG248900, Pavir.2NG289100
   follows step 4

Genes (12): Pavir.1NG034400, Pavir.1KG039400, Pavir.3NG089500, Pavir.3KG416000, Pavir.2KG358500, Pavir.2NG157200, Pavir.2KG364500, Pavir.1NG560700, Pavir.1KG540900, Pavir.2NG401200, Pavir.2KG248900, Pavir.2NG289100

Pathway name: NAD de novo biosynthesis I (from aspartate)

Identifier: PYRIDNUCSYN-PWY
Synonyms: nicotinamide adenine dinucleotide biosynthesis
Pathway class: NAD Biosynthesis
Evidence in the reference record: experimental

Summary (from the reference record of this pathway):
General background Nicotinamide adenine dinucleotide (NAD) and its phosphorylated derivative, nicotinamide adenine dinucleotide phosphate (NADP) are two of the most important coenzymes in redox reactions in the cell. Generally, NAD is involved in catabolic reactions, while NADP is involved in anabolic reactions. Because of the positive charge on the nitrogen atom in the nicotinamide ring, the oxidized forms of these compounds are often depicted as NAD+ and NADP+, respectively. Most oxidation reactions in cells are accomplished by the removal of hydrogen atoms. In reactions where NAD or NADP participate, two hydrogen atoms are typically removed from the substrate. During the reduction of NAD+ (or NADP+) the molecule acquires two electrons and one proton, while the second proton is released into the medium. Thus a typical reaction involving NAD is in the form: NAD+ + 2H -> NADH + H+ Additional roles for NAD in the cell have been suggested, including involvement in transcriptional regulation, longevity, and age-associated diseases. In yeast, it has been shown that NAD affects longevity and transcriptional silencing through the regulation of the Sir2p family of NAD-dependent deacetylases [PMID 12648681, 14724176]. NAD is synthesized via two major pathway families in both prokaryotic and eukaryotic systems; the de novo pathway, and the salvage pathway. About this pathway As a general rule, most prokaryotes utilize the aspartate de novo pathway, in which the nicotinate moiety of NAD is synthesized from aspartate [PMID 11153263], while in eukaryotes, the de novo pathway starts with tryptophan [PMID 12062417] (NAD de novo biosynthesis II (from tryptophan)). The first attempt to elucidate a procaryotic pathway to NAD was reported by Ortega and Brown in 1960 [PMID 13731310]. They implicated (incorrectly) glycerol and a dicarboxylic acid as precursors in the synthesis of the pyridine ring of NAD in E. coli. Subsequent work by Chandler et al. [PMID 4321550] established that L-aspartate is the dicarboxylic acid precursor. Suzuki et al., in 1973, established that the three carbon precursor is dihydroxyacetone phosphate (DHAP) and not glycerol [PMID 4351074]. In addition, Andreoli et al demonstrated that quinolinate was a key intermediate in this pathway [PMID 14013029]. Eventually it became clear that quinolinate is indeed a precursor, not only in this pathway, but in all known NAD biosynthetic pathways. In plants: In plants current evidence strongly supports the NAD biosynthetic route from L-aspartate. However, the finding of gene homologs encoding enzymes of the early steps in the kynurenine pathway (NAD de novo biosynthesis II (from tryptophan) in the genome sequence of rice (Oryza sativa) does not rule out this pathway in monocotyledones and remains to be further investigated [PMID 16698895] [PMID 14977569]. The genome of the dicotyledonous plant Arabidopsis thaliana contains homologs to all genes that encode enzymatic steps in the corresponding bacterial pathway (this pathway). Many of those homologous sequences are found in cDNA databases [PMID 14593172] which indicates their transcription and functional role as protein encoding genes. The first reaction is the conversion of L-aspartate to iminoaspartate catalyzed by the L-aspartate oxidase (AO). This enzyme has been partially purified from cotton [PMID 6338879]. The cDNA has also been isolated from Arabidopsis thaliana and its molecular function confirmed through functional complementation of L-aspartate oxidase deficient E. coli mutants (nadB-) [PMID 16698895]. It should be pointed out that the catalyzed reaction differs from the enzyme of the same name, assigned to EC 1.4.3.16, which deaminates L-aspartate forming oxaloacetate and NH3. Comparable to the L-aspartate oxidase of Arabidopsis thaliana the quinolinate synthase (QS) of this plant has been identified using a genomic approach. It could be demonstrated that the recombinant protein complemented quinolinate synthase deficient E. coli mutants (nadA-) as well as the embryo-lethal phenotype of the homozygous allele in Arabidopsis [PMID 16698895]. The third reaction in the early steps of NAD biosynthesis from L-aspartate is catalyzed by quinolinate phosphoribosyltransferase (QPRtase) which has been isolated and characterized from different plants [PMID 4422841] [PMID 11198422] [PMID 16698895]. The enzyme catalyzes the formation of nicotinate mononucleotide (NaMN) the first intermediate that is also a component of the NAD recycling cycle [PMID 16714307]. The activity of the last two enzymes of the pathway, nicotinic-acid mononucleotide adenylyltransferase (NaMN-AT) and NAD synthase (NAD-S) has been determined in tobacco. For Arabidopsis thaliana those enzymes have been shown to exist as homologs in the genome, each of them encoded by a single gene [PMID 16698895] [PMID 14977569] but their biochemical function remains to be confirmed.
